A KEGG organism pathway
Organism: Spiroplasma clarkii (Prokaryotes > Bacteria > Mycoplasmatota > Spiroplasma)
Projected from a reference pathway through KEGG orthologs, so not all of it need apply to this organism.

Genes:
- SCLARK_001906: tRNA-Met [K14230]
- SCLARK_001907: tRNA-Met [K14230]
- SCLARK_001909: tRNA-Met [K14230]
- dnaK (SCLARK_001443): molecular chaperone DnaK [K04043]

This pathway is Integrated stress response (ISR) signaling pathway - Spiroplasma clarkii.
KEGG pathway scla04156
Class: Cellular Processes > Cell growth and death
